# Protein modification > glycosylation > N-linked glycosylation > paucimannosidic N-glycan formation > beta-N-acetylhexosaminidase (HEXO)

Organism: Brassica oleracea
Source: MapMan bin assignment (PLAZA 5.0)

Genes assigned to this bin (3):
- BolC4t25281H
- BolC6t39005H
- BolC8t52696H

Identifier: 18.1.1.7.1
Parent bin: Protein modification > glycosylation > N-linked glycosylation > paucimannosidic N-glycan formation
